CoA synthesis in Bacteroides gallinarum DSM 18171 JCM 13658
Subsystem of AGORA2 Bacteroides gallinarum DSM 18171 JCM 13658, a genome-scale metabolic model of Bacteroides gallinarum DSM 18171 JCM 13658, version 2.01. It holds 9 reactions and 6 genes.

- apoprotein + CoA → acyl carrier protein + H+ + adenosine 3,5-bismonophosphate(4-) in the cytosol. acyl-carrier protein synthase (EC 2.7.8.7), no gene assigned.
- 3-methyl-2-oxobutanoate + H2O + 5,10-Methylenetetrahydrofolate → 2-Dehydropantoate + 5,6,7,8-Tetrahydrofolate in the cytosol. 3-methyl-2-oxobutanoate hydroxymethyltransferase (EC 2.1.2.11), encoded by JCM13658_RS04400.
- 2-Dehydropantoate + H+ + NADPH ⇌ NADP+ + (R)-Pantoate in the cytosol. 2 dehydropantoate 2 reductase (EC 1.1.1.169), encoded by JCM13658_RS04050 or JCM13658_RS10400.
- ATP + (R)-Pantothenate → D-4-Phosphopantothenate + ADP + H+ in the cytosol. Pantothenate Kinase (EC 2.7.1.33), no gene assigned.
- D-4-Phosphopantothenate + ATP + L-cysteine → N-((R)-4-Phosphopantothenoyl)-L-cysteine + AMP + H+ + Diphosphate in the cytosol. Phosphopantothenate-Cysteine Ligase (EC 6.3.2.-, 6.3.2.5), encoded by JCM13658_RS20865.
- N-((R)-4-Phosphopantothenoyl)-L-cysteine + H+ → CO2 + Pantetheine 4-phosphate in the cytosol. Phosphopantothenoylcysteine Decarboxylase (EC 4.1.1.36), encoded by JCM13658_RS20865 and JCM13658_RS20865.
- ATP + H+ + Pantetheine 4-phosphate → Dephospho-CoA + Diphosphate in the cytosol. Phosphopantetheine Adenylyltransferase (Ec 2.7.7.3), encoded by JCM13658_RS01390.
- ATP + Dephospho-CoA → ADP + CoA + H+ in the cytosol. Dephospho Coenzyme A Kinase (EC 2.7.1.24), encoded by JCM13658_RS14325.
- D-4-Phosphopantothenate + CTP + L-cysteine → N-((R)-4-Phosphopantothenoyl)-L-cysteine + CMP + H+ + Diphosphate in the cytosol. (R)-4-Phosphopantothenate:L-Cysteine Ligase Ec:6.3.2.5, encoded by JCM13658_RS20865.

Genes: JCM13658_RS14325, JCM13658_RS04050, JCM13658_RS10400, JCM13658_RS04400, JCM13658_RS20865, JCM13658_RS01390